DUMP biosynthesis in Amycolatopsis marina

Class: Pyrimidine metabolism. Proteins placed by automatic annotation (unreviewed entries).

Sub-pathway: dUMP from dCTP
Step 1 of 1: dCTP deaminase (dUMP-forming) (EC 3.5.4.30). Genes: dcd (SAMN05216266_101390, A0A1I0VQ54)
  dCTP + 2 H2O = dUMP + NH4(+) + diphosphate [RHEA:19205]

Sub-pathway: dUMP from dCTP (dUTP route)
Step 2 of 2: dUTP diphosphatase (EC 3.6.1.23). Genes: dut (SAMN05216266_11257, A0A1I1B555)
  dUTP + H2O = dUMP + diphosphate + H(+) [RHEA:10248]
